Heme biosynthesis in Phycicoccus endophyticus JCM 31784

Genome GCF_014395645.1 (Actinomycetota); 11 of 14 orthologous groups present.

- GlnS, Glutamyl-tRNA synthetase (COG0008; EC 6.1.1.17): H9L10_RS08290 (WP_166100635.1, 515 aa)
- HemA, Glutamyl-tRNA reductase (COG0373; EC 1.2.1.70): H9L10_RS10785 (WP_166100270.1, 436 aa)
- HemL, Glutamate-1-semialdehyde aminotransferase (COG0001; EC 5.4.3.8): H9L10_RS10755 (WP_166100258.1, 441 aa)
- HemB, Delta-aminolevulinic acid dehydratase (porphobilinogen synthase) (COG0113; EC 4.2.1.24): H9L10_RS10770 (WP_229661816.1, 332 aa)
- HemC, Porphobilinogen deaminase (COG0181; EC 2.5.1.61): H9L10_RS10780 (WP_166100268.1, 316 aa)
- HemD, Uroporphyrinogen-III synthase (COG1587; EC 4.2.1.75): H9L10_RS10775 (WP_166100265.1, 540 aa)
- HemE, Uroporphyrinogen-III decarboxylase (COG0407; EC 4.1.1.37): H9L10_RS06550 (WP_166098644.1, 357 aa)
- HemN, Coproporphyrinogen III oxidase, SAM-dependent (COG0635; EC 1.3.98.3): H9L10_RS04340 (WP_229661719.1, 406 aa)
- HemY, Protoporphyrinogen IX oxidase (COG1232; EC 1.3.3.4): H9L10_RS06535 (WP_166098636.1, 489 aa)
- HemH, Protoheme ferro-lyase (ferrochelatase) (COG0276; EC 4.99.1.1): H9L10_RS06690 (WP_166098708.1, 368 aa)
- CysG2, Siroheme synthase (precorrin-2 oxidase/ferrochelatase domain) (COG1648; EC 1.3.1.76): H9L10_RS06625 (WP_166098679.1, 400 aa)
Not found in this genome: HemF (COG0408), FldA (COG0716), HemJ (COG1981)
